Organism: Marinicauda algicola RMAR8-3, genome GCF_017161425.1 (Alphaproteobacteria); 5 of 7 orthologous groups of one pathway present.

- NrdD, Anaerobic ribonucleoside-triphosphate reductase (COG1328; EC 1.1.98.6): JW792_RS00220 (WP_135994647.1, 620 aa)
  a ribonucleoside 5'-triphosphate + formate + H(+) = a 2'-deoxyribonucleoside 5'-triphosphate + CO2 + H2O
- Dcd, dCTP deaminase (COG0717; EC 3.5.4.13): JW792_RS09425 (WP_135995966.1, 341 aa)
  dCTP + H2O + H(+) = dUTP + NH4(+)
- Dut, dUTP pyrophosphatase (dUTPase) (COG0756; EC 3.6.1.23): JW792_RS11520 (WP_135995701.1, 150 aa)
  dUTP + H2O = dUMP + diphosphate + H(+)
- ThyA, Thymidylate synthase (COG0207; EC 2.1.1.45): JW792_RS08620 (WP_135996108.1, 278 aa)
  dUMP + (6R)-5,10-methylene-5,6,7,8-tetrahydrofolate = 7,8-dihydrofolate + dTMP
- Tmk, Thymidylate kinase (COG0125; EC 2.7.4.9): JW792_RS04845 (WP_135996866.1, 210 aa)
  dTMP + ATP = dTDP + ADP
Not found in this genome: Dut2 (COG4508), ThyX (COG1351)

Pathway or system: Thymidylate biosynthesis.
